# One carbon pool by folate - Camelus ferus (Wild Bactrian camel)
KEGG pathway cfr00670
Organism: Camelus ferus (Wild Bactrian camel) (Eukaryotes > Animals > Mammals > Artiodactyla)
Derived from the reference map by orthology, which does not show that the pathway is active here.
Class: Metabolism > Metabolism of cofactors and vitamins

C1-unit interconversion, eukaryotes (module M00141, complete in this genome):
1. Tetrahydrofolate <=> 5,10-Methylenetetrahydrofolate. 5,10-Methylenetetrahydrofolate + Glycine + H2O <=> Tetrahydrofolate + L-Serine (R00945, EC 2.1.2.1). Catalysed by glycine hydroxymethyltransferase: SHMT1 (102506187), SHMT2 (102514718).
2. 5,10-Methylenetetrahydrofolate <=> 5,10-Methenyltetrahydrofolate. 5,10-Methylenetetrahydrofolate + NADP+ <=> 5,10-Methenyltetrahydrofolate + NADPH (R01220, EC 1.5.1.5). Catalysed by methylenetetrahydrofolate dehydrogenase (NADP+) / methenyltetrahydrofolate cyclohydrolase / formyltetrahydrofolate synthetase: MTHFD1 (102504065). Alternatively: 5,10-Methylenetetrahydrofolate + NAD+ <=> 5,10-Methenyltetrahydrofolate + NADH (R01218, EC 1.5.1.15). Catalysed by methylenetetrahydrofolate dehydrogenase(NAD+) / 5,10-methenyltetrahydrofolate cyclohydrolase: MTHFD2 (102506350), MTHFD2L (102507186).
3. 5,10-Methenyltetrahydrofolate <=> 10-Formyltetrahydrofolate. 5,10-Methenyltetrahydrofolate + H2O <=> 10-Formyltetrahydrofolate + H+ (R01655, EC 3.5.4.9). Catalysed by methylenetetrahydrofolate dehydrogenase (NADP+) / methenyltetrahydrofolate cyclohydrolase / formyltetrahydrofolate synthetase: MTHFD1; methylenetetrahydrofolate dehydrogenase(NAD+) / 5,10-methenyltetrahydrofolate cyclohydrolase: MTHFD2, MTHFD2L.
4. 10-Formyltetrahydrofolate <=> Tetrahydrofolate. Tetrahydrofolate + Formate + ATP <=> ADP + Orthophosphate + 10-Formyltetrahydrofolate (R00943, EC 6.3.4.3). Catalysed by methylenetetrahydrofolate dehydrogenase (NADP+) / methenyltetrahydrofolate cyclohydrolase / formyltetrahydrofolate synthetase: MTHFD1; monofunctional C1-tetrahydrofolate synthase, mitochondrial: MTHFD1L (102504672).

Methionine degradation (module M00035, complete in this genome):
1. L-Methionine => S-Adenosyl-L-methionine. Orthophosphate + Diphosphate + S-Adenosyl-L-methionine <=> ATP + L-Methionine + H2O (R00177, EC 2.5.1.6). Catalysed by S-adenosylmethionine synthetase: MAT2B (102505516), MAT2A (102506642), MAT1A (102506798).
2. S-Adenosyl-L-methionine => S-Adenosyl-L-homocysteine. S-Adenosyl-L-methionine + DNA cytosine <=> S-Adenosyl-L-homocysteine + 5-Methylcytosine in DNA (R04858, EC 2.1.1.37). Catalysed by DNA (cytosine-5)-methyltransferase 1: DNMT1 (102510428); DNA (cytosine-5)-methyltransferase 3: DNMT3A (102513850).
3. S-Adenosyl-L-homocysteine => L-Homocysteine. S-Adenosyl-L-homocysteine + H2O <=> Adenosine + L-Homocysteine (R00192, EC 3.13.2.1). Catalysed by adenosylhomocysteinase: AHCY (102503703), AHCYL1 (102518099), AHCYL2 (102520198).
4. L-Serine + L-Homocysteine => L-Cystathionine. L-Serine + L-Homocysteine <=> L-Cystathionine + H2O (R01290, EC 4.2.1.22). Catalysed by cystathionine beta-synthase: CBS (102520717).

Betaine biosynthesis, choline => betaine (module M00555, complete in this genome):
1. Choline => Betaine aldehyde. Choline + Acceptor <=> Betaine aldehyde + Reduced acceptor (R01025, EC 1.1.99.1). Catalysed by choline dehydrogenase: CHDH (102505452).
2. Betaine aldehyde => Betaine. Betaine aldehyde + NAD+ + H2O <=> Betaine + NADH + 2 H+ (R02565, EC 1.2.1.8). Catalysed by aldehyde dehydrogenase family 7 member A1: ALDH7A1 (102512958). Alternatively: Betaine aldehyde + NADP+ + H2O <=> Betaine + NADPH + 2 H+ (R02566, EC 1.2.1.8). Catalysed by aldehyde dehydrogenase family 7 member A1: ALDH7A1.

Betaine metabolism, animals, betaine => glycine (module M00974, complete in this genome):
1. Betaine => N,N-Dimethylglycine. Betaine + L-Homocysteine <=> N,N-Dimethylglycine + L-Methionine (R02821, EC 2.1.1.5). Catalysed by betaine-homocysteine S-methyltransferase: BHMT (102523171).
2. N,N-Dimethylglycine => Sarcosine. N,N-Dimethylglycine + Tetrahydrofolate + Electron-transferring flavoprotein <=> Sarcosine + 5,10-Methylenetetrahydrofolate + Reduced electron-transferring flavoprotein (R01565, EC 1.5.8.4). Catalysed by dimethylglycine dehydrogenase: DMGDH (102522919).
3. Sarcosine => Glycine. Sarcosine + Tetrahydrofolate + Electron-transferring flavoprotein <=> Glycine + 5,10-Methylenetetrahydrofolate + Reduced electron-transferring flavoprotein (R00611, EC 1.5.8.3). Catalysed by sarcosine dehydrogenase: SARDH (102524074).

Further reactions:
  L-Cystathionine => L-Cysteine. L-Cystathionine + H2O <=> L-Cysteine + Ammonia + 2-Oxobutanoate (R01001, EC 4.4.1.1). Catalysed by cystathionine gamma-lyase: CTH (102505835).
  5-Methyltetrahydrofolate <=> Tetrahydrofolate. 5-Methyltetrahydrofolate + L-Homocysteine <=> Tetrahydrofolate + L-Methionine (R00946, EC 2.1.1.13). Catalysed by 5-methyltetrahydrofolate--homocysteine methyltransferase: MTR (102505158).
  Tetrahydrofolate <=> 5,10-Methylenetetrahydrofolate. [Protein]-S8-aminomethyldihydrolipoyllysine + Tetrahydrofolate <=> Dihydrolipoylprotein + 5,10-Methylenetetrahydrofolate + Ammonia (R04125, EC 2.1.2.10). Catalysed by glycine cleavage system T protein (aminomethyltransferase): AMT (102507198).
  5,10-Methylenetetrahydrofolate => 5-Methyltetrahydrofolate. 5-Methyltetrahydrofolate + NADP+ <=> 5,10-Methylenetetrahydrofolate + NADPH + H+ (R01224, EC 1.5.1.53). Catalysed by methylenetetrahydrofolate reductase (NADPH): MTHFR (102505417).
  5,10-Methylenetetrahydrofolate <=> Dihydrofolate. dUMP + 5,10-Methylenetetrahydrofolate <=> Dihydrofolate + dTMP (R02101, EC 2.1.1.45). Catalysed by thymidylate synthase: TYMS (102511131), 102511475.
  Dihydrofolate <=> Tetrahydrofolate. Tetrahydrofolate + NAD+ <=> Dihydrofolate + NADH + H+ (R00936, EC 1.5.1.3). Catalysed by dihydrofolate reductase: DHFR (102504862).
  Dihydrofolate <=> Tetrahydrofolate. Tetrahydrofolate + NADP+ <=> Dihydrofolate + NADPH + H+ (R00939, EC 1.5.1.3). Catalysed by dihydrofolate reductase: DHFR.
  5,10-Methenyltetrahydrofolate => Folinic acid. Folinic acid <=> 5,10-Methenyltetrahydrofolate + H2O (R02300, EC 2.1.2.10). Catalysed by glycine cleavage system T protein (aminomethyltransferase): AMT.
  Folinic acid => 5,10-Methenyltetrahydrofolate. ATP + Folinic acid + H+ <=> ADP + Orthophosphate + 5,10-Methenyltetrahydrofolate (R02301, EC 6.3.3.2). Catalysed by 5-formyltetrahydrofolate cyclo-ligase: MTHFS (102506173).
  5,10-Methenyltetrahydrofolate <=> 5-Formiminotetrahydrofolate. 5-Formiminotetrahydrofolate + H+ <=> 5,10-Methenyltetrahydrofolate + Ammonia (R02302, EC 4.3.1.4). Catalysed by glutamate formiminotransferase / formiminotetrahydrofolate cyclodeaminase: FTCD (102517308).
  5-Formiminotetrahydrofolate <=> Tetrahydrofolate. 5-Formiminotetrahydrofolate + L-Glutamate <=> Tetrahydrofolate + N-Formimino-L-glutamate (R02287, EC 2.1.2.5). Catalysed by glutamate formiminotransferase / formiminotetrahydrofolate cyclodeaminase: FTCD.
  5,10-Methenyltetrahydrofolate => Tetrahydrofolate. 5'-Phosphoribosylglycinamide + 5,10-Methenyltetrahydrofolate + H2O <=> 5'-Phosphoribosyl-N-formylglycinamide + Tetrahydrofolate (R04326, EC 2.1.2.2). Catalysed by phosphoribosylamine--glycine ligase / phosphoribosylglycinamide formyltransferase / phosphoribosylformylglycinamidine cyclo-ligase: GART (102517474).
  Folinic acid => Tetrahydrofolate. Folinic acid + L-Glutamate <=> Tetrahydrofolate + N-Formyl-L-glutamate (R03189, EC 2.1.2.5). Catalysed by glutamate formiminotransferase / formiminotetrahydrofolate cyclodeaminase: FTCD.
  10-Formyltetrahydrofolate => Tetrahydrofolate. 10-Formyltetrahydrofolate + NADP+ + H2O <=> Tetrahydrofolate + CO2 + NADPH + H+ (R00941, EC 1.5.1.6). Catalysed by formyltetrahydrofolate dehydrogenase: ALDH1L1 (102512961), ALDH1L2 (102521632).
  10-Formyltetrahydrofolate <=> Tetrahydrofolate. 10-Formyltetrahydrofolate + 5'-Phosphoribosylglycinamide <=> Tetrahydrofolate + 5'-Phosphoribosyl-N-formylglycinamide (R04325, EC 2.1.2.2). Catalysed by phosphoribosylamine--glycine ligase / phosphoribosylglycinamide formyltransferase / phosphoribosylformylglycinamidine cyclo-ligase: GART.
  10-Formyltetrahydrofolate <=> Tetrahydrofolate. 10-Formyltetrahydrofolate + 1-(5'-Phosphoribosyl)-5-amino-4-imidazolecarboxamide <=> Tetrahydrofolate + 1-(5'-Phosphoribosyl)-5-formamido-4-imidazolecarboxamide (R04560, EC 2.1.2.3). Catalysed by phosphoribosylaminoimidazolecarboxamide formyltransferase / IMP cyclohydrolase: ATIC (102518522).
  Glycine + S-Adenosyl-L-methionine => Sarcosine + S-Adenosyl-L-homocysteine. S-Adenosyl-L-methionine + Glycine <=> S-Adenosyl-L-homocysteine + Sarcosine (R00367, EC 2.1.1.20). Catalysed by glycine N-methyltransferase: GNMT (102506340).
  L-Homocysteine => L-Methionine. S-Methyl-L-methionine + L-Homocysteine <=> 2 L-Methionine (R11063, EC 2.1.1.10). Catalysed by homocysteine S-methyltransferase: BHMT2 (102507970).
  Folate => Tetrahydrofolate. Tetrahydrofolate + 2 NAD+ <=> Folate + 2 NADH + 2 H+ (R00937, EC 1.5.1.3). Catalysed by dihydrofolate reductase: DHFR.
  Folate => Tetrahydrofolate. Tetrahydrofolate + 2 NADP+ <=> Folate + 2 NADPH + 2 H+ (R00940, EC 1.5.1.3). Catalysed by dihydrofolate reductase: DHFR.
  Folate <=> Dihydrofolate. Dihydrofolate + NAD+ <=> Folate + NADH + H+ (R02235, EC 1.5.1.3). Catalysed by dihydrofolate reductase: DHFR.
  Folate <=> Dihydrofolate. Dihydrofolate + NADP+ <=> Folate + NADPH + H+ (R02236, EC 1.5.1.3). Catalysed by dihydrofolate reductase: DHFR.

Other genes on the map:
  GLDC (102506963): glycine dehydrogenase (decarboxylating), mitochondrial [K00281; EC 1.4.4.2]
  DLD (102522148): dihydrolipoyl dehydrogenase, mitochondrial [K00382; EC 1.8.1.4]
  102513146: glycine cleavage system H protein, mitochondrial-like [K02437]
  GCSH (102519014): glycine cleavage system H protein, mitochondrial [K02437]
  116661917: glycine cleavage system H protein, mitochondrial-like [K02437]
  116662238: LOW QUALITY PROTEIN: glycine cleavage system H protein, mitochondrial-like [K02437]

Modules complete in this genome:
  Methionine degradation (M00035)
  C1-unit interconversion, eukaryotes (M00141)
  Cysteine biosynthesis, homocysteine + serine => cysteine (M00338)
  Betaine biosynthesis, choline => betaine (M00555)
  Glycine cleavage system (M00621)
  Betaine metabolism, animals, betaine => glycine (M00974)
